Cell cycle organisation > mitosis and meiosis > metaphase to anaphase transition > Anaphase-Promoting Complex/Cyclosome (APC/C)-dependent ubiquitination > APC/C E3 ubiquitin protein ligase complex
Aquilegia oxysepala, MapMan bin assignment (PLAZA 5.0)

Identifier: 13.3.3.1.1
Parent bin: Cell cycle organisation > mitosis and meiosis > metaphase to anaphase transition > Anaphase-Promoting Complex/Cyclosome (APC/C)-dependent ubiquitination
Child terms with annotated genes: Cell cycle organisation > mitosis and meiosis > metaphase to anaphase transition > Anaphase-Promoting Complex/Cyclosome (APC/C)-dependent ubiquitination > APC/C E3 ubiquitin protein ligase complex > platform subcomplex (3); Cell cycle organisation > mitosis and meiosis > metaphase to anaphase transition > Anaphase-Promoting Complex/Cyclosome (APC/C)-dependent ubiquitination > APC/C E3 ubiquitin protein ligase complex > arc lamp subcomplex (5); Cell cycle organisation > mitosis and meiosis > metaphase to anaphase transition > Anaphase-Promoting Complex/Cyclosome (APC/C)-dependent ubiquitination > APC/C E3 ubiquitin protein ligase complex > catalytic core subcomplex (4)

Cell cycle organisation > mitosis and meiosis > metaphase to anaphase transition > Anaphase-Promoting Complex/Cyclosome (APC/C)-dependent ubiquitination > APC/C E3 ubiquitin protein ligase complex > platform subcomplex (3):
Aqoxy1G01488 Aqoxy4G02502 Aqoxy7G03085

Cell cycle organisation > mitosis and meiosis > metaphase to anaphase transition > Anaphase-Promoting Complex/Cyclosome (APC/C)-dependent ubiquitination > APC/C E3 ubiquitin protein ligase complex > arc lamp subcomplex (5):
Aqoxy3G02037, Aqoxy3G03142, Aqoxy4G00276, Aqoxy5G00678, Aqoxy7G03886

Cell cycle organisation > mitosis and meiosis > metaphase to anaphase transition > Anaphase-Promoting Complex/Cyclosome (APC/C)-dependent ubiquitination > APC/C E3 ubiquitin protein ligase complex > catalytic core subcomplex (4):
Aqoxy24s001, Aqoxy3G02559, Aqoxy3G03456, Aqoxy6G01133
